1,4-dihydroxy-2-naphthoate biosynthesis in Brevibacterium marinum

Class: Quinol/quinone metabolism. Proteins placed by automatic annotation (unreviewed entries).

Sub-pathway: 1,4-dihydroxy-2-naphthoate from chorismate
Step 2 of 7: 2-succinyl-5-enolpyruvyl-6-hydroxy-3-cyclohexene-1-carboxylic-acid synthase (EC 2.2.1.9). Genes: menD (BKA07_003334, A0A846RWX2)
  isochorismate + 2-oxoglutarate + H(+) = 5-enolpyruvoyl-6-hydroxy-2-succinyl-cyclohex-3-ene-1-carboxylate + CO2 [RHEA:25593]
Step 6 of 7: 1,4-dihydroxy-2-naphthoyl-CoA synthase (EC 4.1.3.36). Genes: menB (BKA07_000603, A0A846RXE5), menB (BKA07_003338, A0A846S5K1)
  2-succinylbenzoyl-CoA + H(+) = 1,4-dihydroxy-2-naphthoyl-CoA + H2O [RHEA:26562]

Not placed at a step:
Other members. Genes: BKA07_000901 (A0A846RV68)
